Arginine biosynthesis - Aeromonas sp. 2692-1
KEGG pathway aej00220
Organism: Aeromonas sp. 2692-1 (Prokaryotes > Bacteria > other Gammaproteobacteria > Aeromonas)
Genes are placed on KEGG's reference pathway by orthology. The organism may not use every step.
Class: Metabolism > Amino acid metabolism

## Arginine biosynthesis, ornithine => arginine (module M00844, complete in this genome)
(1) Carbamoyl phosphate + L-Ornithine => L-Citrulline. Carbamoyl phosphate + L-Ornithine <=> Orthophosphate + L-Citrulline (R01398, EC 2.1.3.3). Catalysed by ornithine carbamoyltransferase: argF (E5E97_03225), E5E97_07250.
(2) L-Citrulline + L-Aspartate => N-(L-Arginino)succinate. ATP + L-Citrulline + L-Aspartate <=> AMP + Diphosphate + N-(L-Arginino)succinate (R01954, EC 6.3.4.5). Catalysed by argininosuccinate synthase: E5E97_07255.
(3) N-(L-Arginino)succinate => L-Arginine + Fumarate. N-(L-Arginino)succinate <=> Fumarate + L-Arginine (R01086, EC 4.3.2.1). Catalysed by argininosuccinate lyase: argH (E5E97_07260).

## Arginine biosynthesis, glutamate => acetylcitrulline => arginine (module M00845, partly present)
(1) L-Glutamate => N-Acetyl-L-glutamate. Reaction R00259. No gene is listed for this step.
(2) N-Acetyl-L-glutamate => N-Acetyl-L-glutamate 5-phosphate. ATP + N-Acetyl-L-glutamate <=> ADP + N-Acetyl-L-glutamate 5-phosphate (R02649, EC 2.7.2.8). Catalysed by acetylglutamate kinase: argB (E5E97_07245).
(3) N-Acetyl-L-glutamate 5-phosphate => N-Acetyl-L-glutamate 5-semialdehyde. N-Acetyl-L-glutamate 5-semialdehyde + Orthophosphate + NADP+ <=> N-Acetyl-L-glutamate 5-phosphate + NADPH + H+ (R03443, EC 1.2.1.38). Catalysed by N-acetyl-gamma-glutamyl-phosphate reductase: argC (E5E97_07240).
(4) N-Acetyl-L-glutamate 5-semialdehyde => N-Acetylornithine. N-Acetylornithine + 2-Oxoglutarate <=> N-Acetyl-L-glutamate 5-semialdehyde + L-Glutamate (R02283, EC 2.6.1.11). Catalysed by acetylornithine/N-succinyldiaminopimelate aminotransferase: E5E97_21840.
(5) N-Acetylornithine + Carbamoyl phosphate => N-Acetyl-L-citrulline. Reaction R07245. No gene is listed for this step.
(6) N-Acetyl-L-citrulline => L-Citrulline. N-Acetyl-L-citrulline + H2O <=> Acetate + L-Citrulline (R09107, EC 3.5.1.16). Catalysed by acetylornithine deacetylase: argE (E5E97_07235).
(7) L-Citrulline + L-Aspartate => N-(L-Arginino)succinate. Reaction R01954 (E5E97_07255), as in step 2 of module M00844.
(8) N-(L-Arginino)succinate => L-Arginine + Fumarate. Reaction R01086 (argH), as in step 3 of module M00844.

## Ornithine-ammonia cycle (module M00978, partly present)
(1) Ammonia => L-Glutamine. ATP + L-Glutamate + Ammonia <=> ADP + Orthophosphate + L-Glutamine (R00253, EC 6.3.1.2). Catalysed by glutamine synthetase: E5E97_03470, E5E97_05605.
(2) L-Glutamine => Carbamoyl phosphate. 2 ATP + L-Glutamine + HCO3- + H2O <=> 2 ADP + Orthophosphate + L-Glutamate + Carbamoyl phosphate (R00575, EC 6.3.5.5). Catalysed by carbamoyl-phosphate synthase large subunit: carB (E5E97_18960); carbamoyl-phosphate synthase small subunit: carA (E5E97_18965).
(3) Carbamoyl phosphate => L-Citrulline. Reaction R01398 (argF, E5E97_07250), as in step 1 of module M00844.
(4) L-Citrulline => N-(L-Arginino)succinate. Reaction R01954 (E5E97_07255), as in step 2 of module M00844.
(5) N-(L-Arginino)succinate => L-Arginine. Reaction R01086 (argH), as in step 3 of module M00844.
(6) L-Arginine => CO2 + Ammonia. Reaction R13308. No gene is listed for this step.

## Further reactions
  N-Acetylornithine => L-Ornithine. N-Acetylornithine + H2O <=> Acetate + L-Ornithine (R00669, EC 3.5.1.16). Catalysed by acetylornithine deacetylase: argE.
  L-Glutamate <=> Ammonia. L-Glutamate + NAD+ + H2O <=> 2-Oxoglutarate + Ammonia + NADH + H+ (R00243, EC 1.4.1.2). Catalysed by glutamate dehydrogenase: E5E97_16015.
  Ammonia <=> Carbamoyl phosphate. ATP + Ammonia + HCO3- <=> ADP + Carbamoyl phosphate + H2O (R00150, EC 2.7.2.2). Catalysed by carbamate kinase: arcC (E5E97_03230), arcC (E5E97_16805).
  L-Glutamate <=> Ammonia. L-Glutamate + NADP+ + H2O <=> 2-Oxoglutarate + Ammonia + NADPH + H+ (R00248, EC 1.4.1.4). Catalysed by glutamate dehydrogenase (NADP+): E5E97_13240.
  L-Arginine <=> L-Citrulline. L-Arginine + H2O <=> L-Citrulline + Ammonia (R00552, EC 3.5.3.6). Catalysed by arginine deiminase: arcA (E5E97_03235).
  L-Glutamine => Ammonia. L-Glutamine + H2O <=> L-Glutamate + Ammonia (R00256, EC 3.5.1.2, 6.3.5.5). Catalysed by glutaminase: glsB (E5E97_23360); carbamoyl-phosphate synthase large subunit: carB; carbamoyl-phosphate synthase small subunit: carA.
  2-Oxoglutarate => L-Glutamate. L-Alanine + 2-Oxoglutarate <=> Pyruvate + L-Glutamate (R00258, EC 2.6.1.2). Catalysed by alanine-synthesizing transaminase: E5E97_18455.
  2-Oxoglutarate => L-Glutamate. L-Aspartate + 2-Oxoglutarate <=> Oxaloacetate + L-Glutamate (R00355, EC 2.6.1.1). Catalysed by aspartate aminotransferase: E5E97_19280.

## Compounds on the reference map, across all species
CO2; Ammonia; L-Glutamate; 2-Oxoglutarate; L-Aspartate; L-Arginine; L-Glutamine; L-Ornithine; Urea; Fumarate; Carbamoyl phosphate; HCO3-; L-Citrulline; N-Acetylornithine; N-Acetyl-L-glutamate; Urea-1-carboxylate; N-Acetyl-L-glutamate 5-semialdehyde; N-(L-Arginino)succinate; N-Acetyl-L-glutamate 5-phosphate; N-Acetyl-L-citrulline; LysW-L-glutamate; LysW-L-glutamyl 5-phosphate; LysW-L-glutamate 5-semialdehyde; LysW-L-ornithine

## Modules complete in this genome
  Arginine biosynthesis, ornithine => arginine (M00844)

## Related pathways
  Citrate cycle (TCA cycle); Pyrimidine metabolism; Alanine, aspartate and glutamate metabolism; Arginine and proline metabolism; D-Amino acid metabolism; Nitrogen metabolism
